Pathway: Carbon fixation pathways in prokaryotes - Thermococcus nautili
KEGG pathway tnu00720
Organism: Thermococcus nautili (Prokaryotes > Archaea > Methanobacteriota > Thermococcus)
Genes are placed on KEGG's reference pathway by orthology. The organism may not use every step.
Class: Metabolism > Energy metabolism

## Reactions
* (S)-Methylmalonyl-CoA => (R)-Methylmalonyl-CoA. (R)-Methylmalonyl-CoA <=> (S)-Methylmalonyl-CoA (R02765, EC 5.1.99.1). Catalysed by methylmalonyl-CoA/ethylmalonyl-CoA epimerase: BD01_0914.
* (R)-Methylmalonyl-CoA <=> Succinyl-CoA (R00833, EC 5.4.99.2). Catalysed by methylmalonyl-CoA mutase, N-terminal domain: BD01_1072; methylmalonyl-CoA mutase, C-terminal domain: BD01_0912.
* Fumarate <=> (S)-Malate. (S)-Malate <=> Fumarate + H2O (R01082, EC 4.2.1.2). Catalysed by fumarate hydratase subunit alpha: BD01_1924; fumarate hydratase subunit beta: BD01_1923.
* Acetoacetyl-CoA => Acetyl-CoA. 2 Acetyl-CoA <=> CoA + Acetoacetyl-CoA (R00238, EC 2.3.1.9). Catalysed by acetyl-CoA C-acetyltransferase: BD01_1729.
* Acetyl-CoA => Pyruvate. 2 Reduced ferredoxin + Acetyl-CoA + CO2 + 2 H+ <=> 2 Oxidized ferredoxin + Pyruvate + CoA (R01196, EC 1.2.7.1, 1.2.7.11). Catalysed by pyruvate ferredoxin oxidoreductase alpha subunit: BD01_1946; pyruvate ferredoxin oxidoreductase beta subunit: BD01_1947; pyruvate ferredoxin oxidoreductase delta subunit: BD01_1945; 2-oxoglutarate/2-oxoacid ferredoxin oxidoreductase subunit alpha: BD01_0793, BD01_0798; 2-oxoglutarate/2-oxoacid ferredoxin oxidoreductase subunit beta: BD01_0794, BD01_0799; 2-oxoisovalerate/pyruvate ferredoxin oxidoreductase gamma subunit: BD01_1941.
* Pyruvate => Phosphoenolpyruvate. ATP + Pyruvate + H2O <=> AMP + Phosphoenolpyruvate + Orthophosphate (R00199, EC 2.7.9.2). Catalysed by pyruvate, water dikinase: BD01_0090.
* Pyruvate => Oxaloacetate. ATP + Pyruvate + HCO3- <=> ADP + Orthophosphate + Oxaloacetate (R00344, EC 6.4.1.1). Catalysed by pyruvate carboxylase subunit B: BD01_0841.
* Succinyl-CoA => 2-Oxoglutarate. 2 Reduced ferredoxin + Succinyl-CoA + CO2 + 2 H+ <=> 2 Oxidized ferredoxin + 2-Oxoglutarate + CoA (R01197, EC 1.2.7.11, 1.2.7.3). Catalysed by 2-oxoglutarate/2-oxoacid ferredoxin oxidoreductase subunit alpha: BD01_0793, BD01_0798; 2-oxoglutarate/2-oxoacid ferredoxin oxidoreductase subunit beta: BD01_0794, BD01_0799; 2-oxoglutarate ferredoxin oxidoreductase subunit delta: BD01_0792; 2-oxoglutarate ferredoxin oxidoreductase subunit gamma: BD01_0797, BD01_0800.
* Acetate => Acetyl-CoA. ATP + Acetate + CoA <=> AMP + Diphosphate + Acetyl-CoA (R00235, EC 6.2.1.1). Catalysed by acetyl-CoA synthetase: BD01_0110.
